A KEGG organism pathway
Organism: Tenacibaculum jejuense (Prokaryotes > Bacteria > Bacteroidota > Tenacibaculum)
Projected from a reference pathway through KEGG orthologs, so not all of it need apply to this organism.

Reactions:
L-Aspartate => 4-Phospho-L-aspartate. ATP + L-Aspartate <=> ADP + 4-Phospho-L-aspartate (R00480, EC 2.7.2.4). Catalysed by aspartate kinase: lysC (TJEJU_3823); bifunctional aspartokinase / homoserine dehydrogenase 1: TJEJU_2478, metXL (TJEJU_3533).
Sulfate => Adenylyl sulfate. ATP + Sulfate <=> Diphosphate + Adenylyl sulfate (R00529, EC 2.7.7.4). Catalysed by sulfate adenylyltransferase subunit 1: cysN (TJEJU_3526); sulfate adenylyltransferase subunit 2: cysD (TJEJU_3527).
Pyruvate + L-Aspartate 4-semialdehyde => (2S,4S)-4-Hydroxy-2,3,4,5-tetrahydrodipicolinate. L-Aspartate 4-semialdehyde + Pyruvate <=> (2S,4S)-4-Hydroxy-2,3,4,5-tetrahydrodipicolinate + H2O (R10147, EC 4.3.3.7). Catalysed by 4-hydroxy-tetrahydrodipicolinate synthase: dapA (TJEJU_1825).
(2S,4S)-4-Hydroxy-2,3,4,5-tetrahydrodipicolinate => 2,3,4,5-Tetrahydrodipicolinate. 2,3,4,5-Tetrahydrodipicolinate + NAD+ + H2O <=> (2S,4S)-4-Hydroxy-2,3,4,5-tetrahydrodipicolinate + NADH + H+ (R04198, EC 1.17.1.8). Catalysed by 4-hydroxy-tetrahydrodipicolinate reductase: dapB (TJEJU_1488).
(2S,4S)-4-Hydroxy-2,3,4,5-tetrahydrodipicolinate => 2,3,4,5-Tetrahydrodipicolinate. 2,3,4,5-Tetrahydrodipicolinate + NADP+ + H2O <=> (2S,4S)-4-Hydroxy-2,3,4,5-tetrahydrodipicolinate + NADPH + H+ (R04199, EC 1.17.1.8). Catalysed by 4-hydroxy-tetrahydrodipicolinate reductase: dapB.

Other genes on the map:
asdA (TJEJU_1915): Aspartate-semialdehyde dehydrogenase [K00133; EC 1.2.1.11]

The pathway described above: Monobactam biosynthesis - Tenacibaculum jejuense
KEGG pathway tje00261
Class: Metabolism > Biosynthesis of other secondary metabolites

Monobactams are beta-lactam antibiotics containing a monocyclic beta-lactam nucleus, which is structurally different from penicillin and cephalosporin core structures with another fused ring. This diagram shows biosynthesis of nocardicin A, a naturally occurring monobactam, via the pentapeptide formed by condensation of L-4-hydroxyphenylglycine (L-pHPG), L-arginine and L-serine. Other naturally occurring monobactams are also shown but the biosynthetic pathway is not yet fully characterized. Sulfazecin and other 3-aminomonobactamic acid derivatives are derived from serine or threonine, and tabtoxinine-beta-lactam is a phytotoxin. Aztreonam, a synthetic monobactam originally isolated as SQ 26,180 from Chromobacterium violaceum, is the first clinically used monobactam.
